Valine, leucine and isoleucine degradation - Paracidovorax citrulli
KEGG pathway aav00280
Organism: Paracidovorax citrulli (Prokaryotes > Bacteria > Betaproteobacteria > Paracidovorax)
Projected from a reference pathway through KEGG orthologs, so not all of it need apply to this organism.
Class: Metabolism > Amino acid metabolism

## Leucine degradation, leucine => acetoacetate + acetyl-CoA (module M00036, partly present)
Step 1: L-Leucine <=> 4-Methyl-2-oxopentanoate. L-Leucine + 2-Oxoglutarate <=> 4-Methyl-2-oxopentanoate + L-Glutamate (R01090, EC 2.6.1.42). Catalysed by branched-chain amino acid aminotransferase: Aave_0264.
Step 2: 4-Methyl-2-oxopentanoate + Enzyme N6-(lipoyl)lysine => [Dihydrolipoyllysine-residue (2-methylpropanoyl)transferase] S-(3-methylbutanoyl)dihydrolipoyllysine. Reaction R07601 then R07602. No gene is listed for this step.
Step 3: [Dihydrolipoyllysine-residue (2-methylpropanoyl)transferase] S-(3-methylbutanoyl)dihydrolipoyllysine => 3-Methylbutanoyl-CoA + Enzyme N6-(dihydrolipoyl)lysine. Reaction R04097. No gene is listed for this step.
Step 4: Enzyme N6-(dihydrolipoyl)lysine => Enzyme N6-(lipoyl)lysine. Enzyme N6-(dihydrolipoyl)lysine + NAD+ <=> Enzyme N6-(lipoyl)lysine + NADH + H+ (R07618, EC 1.8.1.4). Catalysed by dihydrolipoyl dehydrogenase: Aave_2433, Aave_2464, Aave_3246.
Step 5: From the product of step 3: 3-Methylbutanoyl-CoA => 3-Methylcrotonyl-CoA. 3-Methylbutanoyl-CoA + FAD <=> 3-Methylcrotonyl-CoA + FADH2 (R04095, EC 1.3.8.4, 1.3.8.7). Catalysed by acyl-CoA dehydrogenase: Aave_0176, Aave_3077, Aave_3812; isovaleryl-CoA dehydrogenase: Aave_4371.
Step 6: 3-Methylcrotonyl-CoA => 3-Methylglutaconyl-CoA. ATP + 3-Methylcrotonyl-CoA + HCO3- <=> ADP + Orthophosphate + 3-Methylglutaconyl-CoA (R04138, EC 6.4.1.4). Catalysed by 3-methylcrotonyl-CoA carboxylase alpha subunit: Aave_4351; 3-methylcrotonyl-CoA carboxylase beta subunit: Aave_4354.
Step 7: 3-Methylglutaconyl-CoA <=> (S)-3-Hydroxy-3-methylglutaryl-CoA. (S)-3-Hydroxy-3-methylglutaryl-CoA <=> 3-Methylglutaconyl-CoA + H2O (R02085, EC 4.2.1.18). Catalysed by methylglutaconyl-CoA hydratase: Aave_4353.
Step 8: (S)-3-Hydroxy-3-methylglutaryl-CoA => Acetoacetate. (S)-3-Hydroxy-3-methylglutaryl-CoA <=> Acetyl-CoA + Acetoacetate (R01360, EC 4.1.3.4). Catalysed by hydroxymethylglutaryl-CoA lyase: Aave_1652, Aave_4349.

## Propanoyl-CoA metabolism, propanoyl-CoA => succinyl-CoA (module M00741, partly present)
Step 1: Propanoyl-CoA => (S)-Methylmalonyl-CoA. ATP + Propanoyl-CoA + HCO3- <=> ADP + Orthophosphate + (S)-Methylmalonyl-CoA (R01859, EC 6.4.1.3). Catalysed by propionyl-CoA carboxylase alpha subunit: Aave_2515; propionyl-CoA carboxylase beta subunit: Aave_2513; acetyl-CoA/propionyl-CoA/long-chain acyl-CoA carboxylase, biotin carboxylase, biotin carboxyl carrier protein: Aave_3510.
Step 2: (S)-Methylmalonyl-CoA <=> (R)-Methylmalonyl-CoA. Reaction R02765. No gene is listed for this step.
Step 3: (R)-Methylmalonyl-CoA <=> Succinyl-CoA (R00833, EC 5.4.99.2). Catalysed by methylmalonyl-CoA mutase: Aave_2510.

## Further reactions
- (S)-2-Methylbutanoyl-CoA => 2-Methylbut-2-enoyl-CoA. (S)-2-Methylbutanoyl-CoA + Acceptor <=> 2-Methylbut-2-enoyl-CoA + Reduced acceptor (R03172, EC 1.3.8.1, 1.3.8.7). Catalysed by butyryl-CoA dehydrogenase: Aave_4365; acyl-CoA dehydrogenase: Aave_0176, Aave_3077, Aave_3812.
- 2-Methylbut-2-enoyl-CoA => (2S,3S)-3-Hydroxy-2-methylbutanoyl-CoA. (2S,3S)-3-Hydroxy-2-methylbutanoyl-CoA <=> 2-Methylbut-2-enoyl-CoA + H2O (R04204, EC 4.2.1.17). Catalysed by enoyl-CoA hydratase: Aave_0882.
- 2-Methylacetoacetyl-CoA => Propanoyl-CoA + Acetyl-CoA. Propanoyl-CoA + Acetyl-CoA <=> CoA + 2-Methylacetoacetyl-CoA (R00927, EC 2.3.1.16). Catalysed by acetyl-CoA acyltransferase: Aave_2879, Aave_4085.
- Acetyl-CoA <=> Acetoacetyl-CoA. 2 Acetyl-CoA <=> CoA + Acetoacetyl-CoA (R00238, EC 2.3.1.16, 2.3.1.9). Catalysed by acetyl-CoA C-acetyltransferase: Aave_2879, Aave_0031, Aave_2478, Aave_4368; acetyl-CoA acyltransferase: Aave_2879, Aave_4085.
- 2-Methylpropanoyl-CoA => 2-Methylprop-2-enoyl-CoA. 2-Methylpropanoyl-CoA + Acceptor <=> 2-Methylprop-2-enoyl-CoA + Reduced acceptor (R02661, EC 1.3.8.1, 1.3.8.7). Catalysed by butyryl-CoA dehydrogenase: Aave_4365; acyl-CoA dehydrogenase: Aave_0176, Aave_3077, Aave_3812.
- 2-Methylprop-2-enoyl-CoA => (S)-3-Hydroxyisobutyryl-CoA. 2-Methylprop-2-enoyl-CoA + H2O <=> (S)-3-Hydroxyisobutyryl-CoA (R04224, EC 4.2.1.17). Catalysed by enoyl-CoA hydratase: Aave_0882.
- (S)-3-Hydroxyisobutyrate <=> (S)-Methylmalonate semialdehyde. (S)-3-Hydroxyisobutyrate + NAD+ <=> (S)-Methylmalonate semialdehyde + NADH + H+ (R05066, EC 1.1.1.31). Catalysed by 3-hydroxyisobutyrate dehydrogenase: Aave_0495, Aave_2600.
- (S)-Methylmalonate semialdehyde => Methylmalonate. (S)-Methylmalonate semialdehyde + NAD+ + H2O <=> Methylmalonate + NADH + H+ (R03869, EC 1.2.1.3). Catalysed by aldehyde dehydrogenase (NAD+): Aave_2664, Aave_2805.
- Methylmalonate => (R)-Methylmalonyl-CoA. Methylmalonate + CoA + ATP <=> (R)-Methylmalonyl-CoA + AMP + Diphosphate (R03383, EC 6.2.1.-). Catalysed by malonyl-CoA/methylmalonyl-CoA synthetase: Aave_1515.
- 3-Methylcrotonyl-CoA <=> 3-Hydroxyisovaleryl-CoA. 3-Hydroxyisovaleryl-CoA <=> 3-Methylcrotonyl-CoA + H2O (R04137, EC 4.2.1.17). Catalysed by enoyl-CoA hydratase: Aave_0882.
- Acetoacetate <=> Acetoacetyl-CoA. Succinyl-CoA + Acetoacetate <=> Succinate + Acetoacetyl-CoA (R00410, EC 2.8.3.5). Catalysed by 3-oxoacid CoA-transferase subunit A: Aave_3127; 3-oxoacid CoA-transferase subunit B: Aave_3126.
- Acetoacetate => Acetoacetyl-CoA. ATP + Acetoacetate + CoA <=> AMP + Diphosphate + Acetoacetyl-CoA (R01357, EC 6.2.1.16). Catalysed by acetoacetyl-CoA synthetase: Aave_0119.
- L-Valine <=> 3-Methyl-2-oxobutanoic acid. L-Valine + 2-Oxoglutarate <=> 3-Methyl-2-oxobutanoic acid + L-Glutamate (R01214, EC 2.6.1.42). Catalysed by branched-chain amino acid aminotransferase: Aave_0264.
- 2-Methyl-3-oxopropanoate => Propanoyl-CoA. 2-Methyl-3-oxopropanoate + CoA + NAD+ <=> Propanoyl-CoA + CO2 + NADH + H+ (R00922, EC 1.2.1.27). Catalysed by malonate-semialdehyde dehydrogenase (acetylating) / methylmalonate-semialdehyde dehydrogenase: Aave_2604, Aave_3822, Aave_4746.
- L-Isoleucine <=> (S)-3-Methyl-2-oxopentanoic acid. L-Isoleucine + 2-Oxoglutarate <=> (S)-3-Methyl-2-oxopentanoic acid + L-Glutamate (R02199, EC 2.6.1.42). Catalysed by branched-chain amino acid aminotransferase: Aave_0264.
- L-3-Aminoisobutanoate <=> (S)-Methylmalonate semialdehyde. L-Alanine + (S)-Methylmalonate semialdehyde <=> Pyruvate + L-3-Aminoisobutanoate (R04187, EC 2.6.1.18). Catalysed by beta-alanine--pyruvate transaminase: Aave_4744.
- L-3-Aminoisobutanoate <=> (S)-Methylmalonate semialdehyde. L-3-Aminoisobutanoate + 2-Oxoglutarate <=> (S)-Methylmalonate semialdehyde + L-Glutamate (R04188, EC 2.6.1.22). Catalysed by 4-aminobutyrate aminotransferase / (S)-3-amino-2-methylpropionate transaminase / 5-aminovalerate transaminase: Aave_4333.

## Other genes on the map
- Aave_3176: acyl-CoA dehydrogenase domain protein
